Drug metabolism - other enzymes in Fusobacterium hwasookii ChDC F206
Subsystem of 1307443.5 (emmamglass/PATHGENN), a genome-scale metabolic model of Fusobacterium hwasookii ChDC F206. It holds 5 reactions and 4 genes.
The model file names no subsystems; reactions are grouped by the subsystem or pathway that their identifiers have in BiGG, VMH, KEGG or MetaCyc, so a group may be only a fragment of its pathway.
Gene identifiers with a prefix, such as fhw:RN87_10200, appear to be sequence matches in KEGG and can belong to other species.

1. 6-Methylthiopurine 5'-Monophosphate Ribonucleotide:Diphosphate Phospho-D-Ribosyltransferase (rxn11766_c), EC 2.4.2.8
   6-Methylmercaptopurine + PRPP <=> 6-Methylthioinosine-5'-monophosphate + PPi + H+  (cytosol)
   Genes: fhw:RN87_10200

2. 6-Thioinosine 5'-Monophosphate:Diphosphate Phospho-D-Ribosyltransferase (rxn11765_c), EC 2.4.2.8
   Mercaptopurine + PRPP <=> 6-Thioinosine 5'-monophosphate + PPi + H+  (cytosol)
   Genes: fhw:RN87_10200

3. 6-thioinosine 5'-monophosphate:NAD+ oxidoreductase (rxn11768_c), EC 1.1.1.205
   H2O + NAD + 6-Thioinosine 5'-monophosphate <=> 6-Thioxanthine 5'-monophosphate + NADH + H+  (cytosol)
   Genes: fhw:RN87_09465

4. 6-Thioxanthine 5'-Monophosphate:L-Glutamine Amido-Ligase (Amp-Forming) (rxn11772_c), EC 6.3.5.2
   6-Thioxanthine 5'-monophosphate + H2O + ATP + L-Glutamine <=> 6-Thioguanosine monophosphate + PPi + AMP + L-Glutamate + 3 H+  (cytosol)
   Genes: lsz:JCM16776_0247 or fhw:RN87_04575

5. 6-Thioguanosine Monophosphate:Diphosphate Phospho-D-Ribosyltransferase (rxn11773_c), EC 2.4.2.8
   Thioguanine + PRPP <=> 6-Thioguanosine monophosphate + PPi + H+  (cytosol)
   Genes: fhw:RN87_10200